Sphingolipid metabolism in [Corallococcus] sp. CAG:1435 (metagenomic species pangenome msp_1186)
Subsystem of Gut microbiome atlas model msp_1186, a genome-scale metabolic model of [Corallococcus] sp. CAG:1435 (metagenomic species pangenome msp_1186). It holds 3 reactions.
The model file names no subsystems; reactions are grouped by the subsystem or pathway that their identifiers have in BiGG, VMH, KEGG or MetaCyc, so a group may be only a fragment of its pathway.

1. beta-D-Galactosyl-1,4-beta-D-glucosylceramide galactohydrolase (rxn02409), EC 3.2.1.23
   H2O + LacCer => beta D-Galactose + Glucocerebroside  (cytosol)

2. beta-D-Galactosyl-1,4-beta-D-glucosylceramide galactohydrolase (rxn11567), EC 3.2.1.23
   H2O + LacCer => Galactose + Glucocerebroside  (cytosol)

3. Digalactosylceramide galactohydrolase (rxn11587), EC 3.2.1.22
   H2O + Digalactosylceramide => Galactose + Cerebroside  (cytosol)